A KEGG organism pathway
Organism: Methanomethylophilus alvi (Prokaryotes > Archaea > Thermoplasmatota > Methanomethylophilus)
The steps and any description are KEGG's general ones. This genome's genes are matched to them by orthology.

## Reactions
* Nitrogen => Ammonia. 16 ATP + Nitrogen + 8 Reduced ferredoxin + 8 H+ + 16 H2O <=> 16 Orthophosphate + 16 ADP + 8 Oxidized ferredoxin + 2 Ammonia + Hydrogen (R05185, EC 1.18.6.1). Catalysed by nitrogenase iron protein NifH: MMALV_11660, MMALV_13250.
* Ammonia => L-Glutamine. ATP + L-Glutamate + Ammonia <=> ADP + Orthophosphate + L-Glutamine (R00253, EC 6.3.1.2). Catalysed by glutamine synthetase: MMALV_16060.
* L-Glutamate <=> Ammonia. L-Glutamate + NADP+ + H2O <=> 2-Oxoglutarate + Ammonia + NADPH + H+ (R00248, EC 1.4.1.13, 1.4.1.4). Catalysed by glutamate dehydrogenase (NADP+): MMALV_06300; glutamate synthase (NADPH) large chain: MMALV_16050.
* L-Glutamine => L-Glutamate. 2 L-Glutamate + NADP+ <=> L-Glutamine + 2-Oxoglutarate + NADPH + H+ (R00114, EC 1.4.1.13). Catalysed by glutamate synthase (NADPH) large chain: MMALV_16050.
* CO2 => HCO3-. HCO3- + H+ <=> CO2 + H2O (R10092, EC 4.2.1.1). Catalysed by carbonic anhydrase: MMALV_01210.

This pathway is Nitrogen metabolism - Methanomethylophilus alvi.
KEGG pathway max00910
Class: Metabolism > Energy metabolism

The biological process of the nitrogen cycle is a complex interplay among different microorganisms catalyzing different reactions, where nitrogen is found in various oxidation states ranging from +5 in nitrate to -3 in ammonia. The core nitrogen cycle involves four reduction pathways and two oxidation pathways. Nitrogen fixation is the process of reducing atmospheric molecular nitrogen to ammonia, a biologically useful reduced form incorporated into amino acids and other vital compounds. The ability of fixing atmospheric nitrogen by the nitrogenase enzyme complex is present in restricted prokaryotes (diazotrophs). The other reduction pathways are assimilatory nitrate reduction and dissimilatory nitrate reduction both for conversion to ammonia, and denitrification. Denitrification is a respiration in which nitrate or nitrite is reduced as a terminal electron acceptor under low oxygen or anoxic conditions, producing gaseous nitrogen compounds (N2, NO and N2O) to the atmosphere. The two oxidation pathways are nitrification and anaerobic ammonium oxidation (anammox). Nitrification is the oxidation of ammonia (NH3) with oxygen into nitrite followed by the oxidation of nitrite into nitrate. The first step is performed by ammonia-oxidizing microorganisms (e.g., Nitrosomonas and Nitrosococcus) and the second step by nitrite-oxidizing microorganisms (e.g., Nitrobacter). Anammox is a biochemical process of oxidizing ammonium (NH4+) into dinitrogen gas (N2) using nitrite as an electron acceptor. It occurs in the anammoxosome, a membrane bound compartment inside the cytoplasm, of anammox bacteria (e.g., Planctomycetes).
